Organism: Malus domestica
Source: MapMan bin assignment (PLAZA 5.0)

Genes assigned to this bin (2):
- MD15G1342700
- MD01G1004200

MapMan bin: Chromatin organisation > nucleosome remodeling > SWR1 chromatin remodeling complex > SWR1/NuA4-complexes shared module > recruitment factor component SWC4
Identifier: 12.4.4.7.3
Parent bin: Chromatin organisation > nucleosome remodeling > SWR1 chromatin remodeling complex > SWR1/NuA4-complexes shared module
